Carbohydrate-active enzymes of one genome, by CAZy family (locus or protein name [GenBank protein]).
Glycoside Hydrolases (GH) in 53 proteins; GlycosylTransferases (GT) in 85 proteins; Polysaccharide Lyases (PL) in 2 proteins; Carbohydrate Esterases (CE) in 7 proteins; Carbohydrate-Binding Modules (CBM) in 17 proteins

GH1
  O3303_14135 [WBA40959.1]
  O3303_13945 [WBA40921.1]
  O3303_07065 [WBA43320.1]
GH2
  O3303_01380 [WBA42222.1]
  O3303_13640 [WBA40860.1]
GH3
  O3303_13660 (BglX) [WBA40864.1]
  O3303_08560 [WBA43605.1]
  O3303_13880 (BglX) [WBA40908.1]
  O3303_00255 [WBA42009.1]
  O3303_09485 [WBA43781.1]
GH5
  O3303_07795 [WBA43460.1]
GH5+CBM6
  O3303_08515 [WBA43596.1]
GH10
  O3303_13655 [WBA40863.1]
GH13
  O3303_15110 [WBA41141.1]
  O3303_06990 [WBA43305.1]
  O3303_11915 [WBA40535.1]
  O3303_15100 [WBA41139.1]
  O3303_09695 [WBA43823.1]
  O3303_09700 [WBA43824.1]
  O3303_06970 [WBA43302.1]
GH13+CBM20
  O3303_03875 [WBA42701.1]
GH15
  O3303_07535 [WBA43410.1]
GH16
  O3303_08545 [WBA43602.1]
  O3303_08550 [WBA43603.1]
GH20
  O3303_10030 [WBA40170.1]
GH23+CBM50+CBM50+CBM50
  O3303_17525 [WBA41603.1]
GH23+CBM50+CBM50+CBM50+CBM50
  O3303_10915 [WBA40342.1]
GH24
  O3303_05315 [WBA42983.1]
GH25
  O3303_14575 [WBA41039.1]
GH30
  O3303_01830 [WBA42306.1]
  O3303_01825 [WBA42305.1]
  O3303_01820 [WBA42304.1]
GH31
  O3303_09625 [WBA43809.1]
  O3303_09660 [WBA43816.1]
GH32
  O3303_17050 [WBA41510.1]
GH37
  O3303_04520 (TreA) [WBA42826.1]
GH50
  O3303_13645 [WBA40861.1]
GH53+CBM61
  O3303_01370 [WBA42220.1]
GH65
  O3303_17065 [WBA41513.1]
GH97
  O3303_06965 [WBA43301.1]
  O3303_07480 [WBA43400.1]
GH105
  O3303_02495 [WBA42436.1]
GH113
  O3303_01920 [WBA42323.1]
GH144
  O3303_13885 [WBA40909.1]
GH147
  O3303_01365 [WBA42219.1]
GH171
  O3303_08320 [WBA43558.1]
GHnc
  O3303_07655 [WBA43433.1]
  O3303_08095 [WBA43518.1]
GT1
  O3303_19265 [WBA41936.1]
  O3303_07070 [WBA43321.1]
GT2
  O3303_00665 [WBA42084.1]
  O3303_12280 [WBA40601.1]
  O3303_02640 [WBA42465.1]
  O3303_14885 [WBA41099.1]
  O3303_09265 [WBA43743.1]
  O3303_00115 [WBA41981.1]
  O3303_19365 (fragment) [WBA41954.1]
  O3303_05795 [WBA43077.1]
  O3303_03470 [WBA42624.1]
  O3303_04055 [WBA42735.1]
  O3303_02695 [WBA42476.1]
  O3303_15985 [WBA41307.1]
  O3303_16010 [WBA41312.1]
  O3303_00070 [WBA41972.1]
  O3303_04160 [WBA42756.1]
  O3303_00965 [WBA42139.1]
  O3303_05785 [WBA43075.1]
  O3303_07185 [WBA43343.1]
  O3303_09300 [WBA43750.1]
  O3303_04060 [WBA42736.1]
  O3303_02080 [WBA42354.1]
  O3303_19380 [WBA41957.1]
  O3303_08175 [WBA43532.1]
  O3303_02075 [WBA42353.1]
  O3303_03660 [WBA42661.1]
  O3303_17910 [WBA41673.1]
GT3
  O3303_09125 [WBA43716.1]
GT4
  O3303_02685 [WBA42474.1]
  O3303_11880 [WBA40528.1]
  O3303_00060 (fragment) [WBA41970.1]
  O3303_05750 [WBA43068.1]
  O3303_04490 [WBA42821.1]
  O3303_02095 [WBA42357.1]
  O3303_05755 [WBA43069.1]
  O3303_03580 [WBA42646.1]
  O3303_00085 [WBA41975.1]
  O3303_04495 [WBA42822.1]
  O3303_17480 [WBA41594.1]
  O3303_03865 [WBA42699.1]
  O3303_12920 [WBA40720.1]
  O3303_02235 [WBA42385.1]
  O3303_00040 [WBA41966.1]
  O3303_00100 [WBA41978.1]
  O3303_00090 [WBA41976.1]
  O3303_02065 (fragment) [WBA42351.1]
  O3303_13040 [WBA40744.1]
  O3303_00095 [WBA41977.1]
  O3303_02060 [WBA42350.1]
  O3303_09295 [WBA43749.1]
  O3303_00250 (BshA) [WBA42008.1]
  O3303_02270 [WBA42392.1]
  O3303_02245 [WBA42387.1]
  O3303_00050 [WBA41968.1]
  O3303_02240 [WBA42386.1]
  O3303_00045 [WBA41967.1]
GT5
  O3303_15395 (fragment) [WBA41196.1]
GT9
  O3303_10890 [WBA40337.1]
  O3303_09285 [WBA43747.1]
  O3303_10840 [WBA40327.1]
  O3303_12275 [WBA40600.1]
GT14
  O3303_05815 [WBA43081.1]
  O3303_19980 [WBA44168.1]
GT19
  O3303_09390 (LpxB) [WBA43762.1]
GT20
  O3303_07525 [WBA43408.1]
GT26
  O3303_02020 [WBA42342.1]
GT28
  O3303_01540 (MurG) [WBA42252.1]
GT30
  O3303_04220 [WBA42768.1]
GT35
  O3303_15090 (GlgP) [WBA41137.1]
GT51
  O3303_16810 [WBA43890.1]
  O3303_05005 (MtgA) [WBA42922.1]
  O3303_09275 [WBA43745.1]
  O3303_10760 [WBA40311.1]
  O3303_18830 (PbpC) [WBA41850.1]
GT119
  O3303_17960 (RodA) [WBA41683.1]
  O3303_01535 [WBA42251.1]
GTnc
  O3303_09630 [WBA43810.1]
  O3303_00130 [WBA41984.1]
  O3303_04920 [WBA42905.1]
  O3303_07845 [WBA43470.1]
  O3303_03560 (PseG) [WBA42642.1]
  O3303_00080 [WBA41974.1]
  O3303_05805 [WBA43079.1]
  O3303_19070 [WBA41897.1]
PLnc
  O3303_03590 [WBA43834.1]
CE4
  O3303_02690 (fragment) [WBA42475.1]
CE8+PL10
  O3303_02530 (PelA) [WBA42443.1]
CE11
  O3303_03065 [WBA43832.1]
CE12+GH28
  O3303_02490 [WBA42435.1]
CE14
  O3303_05430 (Bshb1) [WBA43005.1]
CE20
  O3303_09720 [WBA43828.1]
CEnc
  O3303_13650 [WBA40862.1]
CBM13
  O3303_01285 [WBA42203.1]
  O3303_13955 [WBA40923.1]
CBM20+CBM20+GH77
  O3303_14210 [WBA40973.1]
CBM35
  O3303_13440 [WBA40822.1]
CBM48+GH13
  O3303_09640 [WBA43812.1]
  O3303_09120 [WBA43715.1]
CBM50
  O3303_05425 [WBA43004.1]
  O3303_10920 [WBA40343.1]
  O3303_17670 [WBA41630.1]
CBM50+CBM50
  O3303_07465 [WBA43397.1]
CBM98+CBM48+GH13
  O3303_03110 [WBA42554.1]

Together, these records describe Hymenobacter canadensis PAMC 29467.